CTP biosynthesis via de novo pathway in Melioribacter roseus P3M-2

Class: Pyrimidine metabolism. Proteins placed by automatic annotation (unreviewed entries).

Sub-pathway: UDP from UMP (UMPK route)
Step 1 of 1: UMP kinase (EC 2.7.4.22). Genes: pyrH (MROS_1688, I6YWJ2)
  UMP + ATP = UDP + ADP [RHEA:24400]

Sub-pathway: CTP from UDP
Step 2 of 2: CTP synthase (glutamine hydrolyzing) (EC 6.3.4.2). Genes: pyrG (MROS_2824, I6ZVM9)
  UTP + L-glutamine + ATP + H2O = CTP + L-glutamate + ADP + phosphate + 2 H(+) [RHEA:26426]
  UTP + NH4(+) + ATP = CTP + ADP + phosphate + 2 H(+) [RHEA:16597]
  L-glutamine + H2O = L-glutamate + NH4(+) [RHEA:15889]
